Pathway: Biosynthesis of various siderophores - Halobacillus halophilus
KEGG pathway hhd00975
Organism: Halobacillus halophilus (Prokaryotes > Bacteria > Bacilli > Halobacillus)
Genes are placed on KEGG's reference pathway by orthology. The organism may not use every step.
Class: Metabolism > Biosynthesis of other secondary metabolites

Reactions
2-[(L-Alanin-3-ylcarbamoyl)methyl]-2-hydroxybutanedioate => 2-[(2-Aminoethylcarbamoyl)methyl]-2-hydroxybutanedioate. 2-[(L-Alanin-3-ylcarbamoyl)methyl]-2-hydroxybutanedioate <=> 2-[(2-Aminoethylcarbamoyl)methyl]-2-hydroxybutanedioate + CO2 (R12309, EC 4.1.1.117). Catalysed by 2-[(L-alanin-3-ylcarbamoyl)methyl]-2-hydroxybutanedioate decarboxylase: HBHAL_4879.
N5-Citryl-D-ornithine + Citrate => Staphyloferrin A. N5-Citryl-D-ornithine + Citrate + ATP <=> Staphyloferrin A + AMP + Diphosphate (R12354, EC 6.3.2.57). Catalysed by staphyloferrin A synthase: figA (HBHAL_4881).
Links L-Aspartate 4-semialdehyde and L-2,4-Diaminobutanoate. L-Glutamate + L-Aspartate 4-semialdehyde <=> 2-Oxoglutarate + L-2,4-Diaminobutanoate (R06977, EC 2.6.1.76). Catalysed by diaminobutyrate-2-oxoglutarate transaminase: ectB (HBHAL_1519).
Cadaverine + FADH2 + Oxygen <=> N-Hydroxycadaverine + FAD + H2O (R13598, EC 1.14.13.-). Catalysed by putrescine/cadaverine/1,3-diaminopropane N-hydroxylase: HBHAL_1030, HBHAL_4894.

Other genes on the map
HBHAL_4880: hypothetical protein [K23446; EC 6.3.2.58]
